Pathway: Polycyclic aromatic hydrocarbon degradation - Labrys sp. KNU-23
KEGG pathway lne00624
Organism: Labrys sp. KNU-23 (Prokaryotes > Bacteria > Alphaproteobacteria > Labrys)
Derived from the reference map by orthology, which does not show that the pathway is active here.
Class: Metabolism > Xenobiotics biodegradation and metabolism

[Reactions]
  cis-4,5-Dihydroxycyclohexa-1(6),2-diene-1,2-dicarboxylate => 4,5-Dihydroxyphthalate. cis-4,5-Dihydroxycyclohexa-1(6),2-diene-1,2-dicarboxylate + NAD+ <=> 4,5-Dihydroxyphthalate + NADH + H+ (R05275, EC 1.3.1.64). Catalysed by phthalate 4,5-cis-dihydrodiol dehydrogenase: FZC33_27460.
  3,4-Dihydroxybenzoate => 3-Carboxy-cis,cis-muconate. 3,4-Dihydroxybenzoate + Oxygen <=> 3-Carboxy-cis,cis-muconate (R01631, EC 1.13.11.3). Catalysed by protocatechuate 3,4-dioxygenase, alpha subunit: pcaG (FZC33_04755); protocatechuate 3,4-dioxygenase, beta subunit: pcaH (FZC33_04760).
